Ribosome 30S subunit in Spiractinospora alimapuensis VN6-2

Genome GCF_018437505.1 (Actinomycetota); 20 of 21 orthologous groups present.

- RpsA, Ribosomal protein S1 (COG0539): J4H86_RS04560 (WP_236543899.1, 503 aa)
- RpsB, Ribosomal protein S2 (COG0052): J4H86_RS23490 (WP_236540413.1, 318 aa)
- RpsC, Ribosomal protein S3 (COG0092): J4H86_RS19745 (WP_236539372.1, 282 aa)
- RpsD, Ribosomal protein S4 or related protein (COG0522): J4H86_RS05575 (WP_236542434.1, 203 aa)
- RpsE, Ribosomal protein S5 (COG0098): J4H86_RS19800 (WP_236539383.1, 199 aa)
- RpsF, Ribosomal protein S6 (COG0360): J4H86_RS16630 (WP_236538667.1, 96 aa)
- RpsG, Ribosomal protein S7 (COG0049): J4H86_RS19695 (WP_236539357.1, 156 aa)
- RpsH, Ribosomal protein S8 (COG0096): J4H86_RS19785 (WP_236539379.1, 132 aa)
- RpsI, Ribosomal protein S9 (COG0103): J4H86_RS19915 (WP_236539408.1, 170 aa)
- RpsJ, Ribosomal protein S10 (COG0051): J4H86_RS19710 (WP_236539362.1, 102 aa)
- RpsK, Ribosomal protein S11 (COG0100): J4H86_RS19850 (WP_236539393.1, 135 aa)
- RpsL, Ribosomal protein S12 (COG0048): J4H86_RS19690 (WP_236539356.1, 123 aa)
- RpsM, Ribosomal protein S13 (COG0099): J4H86_RS19845 (WP_236539392.1, 126 aa)
- RpsN, Ribosomal protein S14 (COG0199): J4H86_RS19780 (WP_236539378.1, 61 aa), J4H86_RS24600 (WP_236540706.1, 101 aa)
- RpsO, Ribosomal protein S15P/S13E (COG0184): J4H86_RS08050 (WP_236542879.1, 89 aa)
- RpsP, Ribosomal protein S16 (COG0228): J4H86_RS23430 (WP_236540397.1, 166 aa)
- RpsQ, Ribosomal protein S17 (COG0186): J4H86_RS19760 (WP_236539375.1, 91 aa)
- RpsR, Ribosomal protein S18 (COG0238): J4H86_RS16640 (WP_236538670.1, 78 aa), J4H86_RS24610 (WP_236540708.1, 83 aa)
- RpsS, Ribosomal protein S19 (COG0185): J4H86_RS19735 (WP_236539369.1, 92 aa)
- RpsT, Ribosomal protein S20 (COG0268): J4H86_RS07775 (WP_236542831.1, 90 aa)
Not found in this genome: RpsU (COG0828)
